Vitamin B2 metabolism in Turicibacter sanguinis ERR1022367
Subsystem of AGORA2 Turicibacter sanguinis ERR1022367, a genome-scale metabolic model of Turicibacter sanguinis ERR1022367, version 2.01. It holds 4 reactions and 4 genes.

1. GTP diphosphokinase (GTPDPK), EC 2.7.6.5
   ATP + GTP => AMP + Guanosine 3-diphosphate 5-triphosphate + H+  (cytosol)
   Genes: ERR1022367.contigs.RAST.CDS.2426 or ERR1022367.contigs.RAST.CDS.500

2. 5-Nucleotidase (dTMP) (NTD5_a), EC 3.1.3.35, 3.1.3.5, 3.1.3.89
   H2O + NMN => phosphate + N-Ribosylnicotinamide  (cytosol)
   Genes: ERR1022367.contigs.RAST.CDS.178

3. Riboflavin Kinase (RBFK), EC 2.7.1.26
   ATP + Riboflavin => ADP + FMN + H+  (cytosol)
   Genes: ERR1022367.contigs.RAST.CDS.1391 and ERR1022367.contigs.RAST.CDS.1391

4. FMN Adenylyltransferase (FMNAT), EC 2.7.7.2
   ATP + FMN + H+ => FAD + Diphosphate  (cytosol)
   Genes: ERR1022367.contigs.RAST.CDS.1391 and ERR1022367.contigs.RAST.CDS.1391